RNA processing > pre-mRNA splicing > spliceosome-associated non-snRNP factor activities > splicing factor (NSR)
Zoysia japonica ssp. nagirizaki, MapMan bin assignment (PLAZA 5.0)

Identifier: 16.2.6.6
Parent bin: RNA processing > pre-mRNA splicing > spliceosome-associated non-snRNP factor activities

Genes assigned to this bin (3):
- Zjn_sc00015.1.g07280.1.sm.mkhc
- Zjn_sc00078.1.g02540.1.sm.mkhc
- Zjn_sc00141.1.g00420.1.sm.mkhc
